# External stimuli response > symbiont > symbiosis signalling pathway > NSP1-NSP2 nodulation initiation complex > component NSP2

Organism: Setaria viridis
Source: MapMan bin assignment (PLAZA 5.0)

Genes assigned to this bin (1):
- LOC117840088 (protein NODULATION SIGNALING PATHWAY 2)

Identifier: 26.10.1.6.2
Parent bin: External stimuli response > symbiont > symbiosis signalling pathway > NSP1-NSP2 nodulation initiation complex
